# Arginine biosynthesis - Diuraphis noxia (Russian wheat aphid)
KEGG pathway dnx00220
Organism: Diuraphis noxia (Russian wheat aphid) (Eukaryotes > Animals > Insects > other Insecta)
The steps and any description are KEGG's general ones. This genome's genes are matched to them by orthology.
Class: Metabolism > Amino acid metabolism

Reactions:
Ammonia => L-Glutamine. ATP + L-Glutamate + Ammonia <=> ADP + Orthophosphate + L-Glutamine (R00253, EC 6.3.1.2). Catalysed by glutamine synthetase: Gs2 (107162256).
L-Glutamine => Carbamoyl phosphate. 2 ATP + L-Glutamine + HCO3- + H2O <=> 2 ADP + Orthophosphate + L-Glutamate + Carbamoyl phosphate (R00575, EC 6.3.5.5). Catalysed by carbamoyl-phosphate synthase / aspartate carbamoyltransferase / dihydroorotase: r (107170492).
N-Acetylornithine => L-Ornithine. N-Acetylornithine + H2O <=> Acetate + L-Ornithine (R00669, EC 3.5.1.14). Catalysed by aminoacylase: 107171543, 107171544.
L-Glutamate <=> Ammonia. L-Glutamate + NAD+ + H2O <=> 2-Oxoglutarate + Ammonia + NADH + H+ (R00243, EC 1.4.1.3). Catalysed by glutamate dehydrogenase (NAD(P)+): Gdh (107173382).
L-Glutamate <=> Ammonia. L-Glutamate + NADP+ + H2O <=> 2-Oxoglutarate + Ammonia + NADPH + H+ (R00248, EC 1.4.1.3). Catalysed by glutamate dehydrogenase (NAD(P)+): Gdh.
L-Arginine <=> L-Citrulline. 2 L-Arginine + 4 Oxygen + 3 NADPH + 3 H+ <=> 2 Nitric oxide + 2 L-Citrulline + 3 NADP+ + 4 H2O (R00557, EC 1.14.13.39). Catalysed by nitric-oxide synthase, brain: Nos (107172687).
L-Glutamine => Ammonia. L-Glutamine + H2O <=> L-Glutamate + Ammonia (R00256, EC 6.3.5.5). Catalysed by carbamoyl-phosphate synthase / aspartate carbamoyltransferase / dihydroorotase: r.
2-Oxoglutarate => L-Glutamate. L-Alanine + 2-Oxoglutarate <=> Pyruvate + L-Glutamate (R00258, EC 2.6.1.2). Catalysed by alanine transaminase: 107166280.
2-Oxoglutarate => L-Glutamate. L-Aspartate + 2-Oxoglutarate <=> Oxaloacetate + L-Glutamate (R00355, EC 2.6.1.1). Catalysed by aspartate aminotransferase, cytoplasmic: Got1 (107173437); aspartate aminotransferase, mitochondrial: Got2 (107162363).
